Organism: Ostreococcus lucimarinus
Source: MapMan bin assignment (Mercator4 X4, Ensembl Plants 39)

Genes assigned to this bin (1):
- OSTLU_26082 (predicted protein)

MapMan bin: Protein degradation > peptidase families > cysteine-type peptidase activities > papain-type protease
Identifier: 19.5.1.1
Parent bin: Protein degradation > peptidase families > cysteine-type peptidase activities
